Organism: Zophobihabitans entericus. Proteins placed by automatic annotation (unreviewed entries).

Sub-pathway: phosphatidylglycerol from CDP-diacylglycerol
Step 2 of 2: phosphatidylglycerophosphatase (EC 3.1.3.27). Genes: IPMB12_02770 (A0A6G9I905)
  a 1,2-diacyl-sn-glycero-3-phospho-(1'-sn-glycero-3'-phosphate) + H2O = a 1,2-diacyl-sn-glycero-3-phospho-(1'-sn-glycerol) + phosphate [RHEA:33751]

Pathway: phosphatidylglycerol biosynthesis (phospholipid metabolism) in Zophobihabitans entericus.
